Pathway: D-Amino acid metabolism - Paramormyrops kingsleyae
KEGG pathway pki00470
Organism: Paramormyrops kingsleyae (Eukaryotes > Animals > Fishes > other Teleostei)
Projected from a reference pathway through KEGG orthologs, so not all of it need apply to this organism.
Class: Metabolism > Metabolism of other amino acids

Reactions:
cis-4-Hydroxy-D-proline => 1-Pyrroline-4-hydroxy-2-carboxylate. cis-4-Hydroxy-D-proline + Oxygen <=> 1-Pyrroline-4-hydroxy-2-carboxylate + Hydrogen peroxide (R04221, EC 1.4.3.3). Catalysed by D-amino-acid oxidase: dao (111854868).
D-Ornithine => 5-Amino-2-oxopentanoic acid. D-Ornithine + H2O + Oxygen <=> 5-Amino-2-oxopentanoic acid + Ammonia + Hydrogen peroxide (R02457, EC 1.4.3.3). Catalysed by D-amino-acid oxidase: dao.
D-Arginine => 5-Guanidino-2-oxopentanoate. D-Arginine + H2O + Oxygen <=> 5-Guanidino-2-oxopentanoate + Ammonia + Hydrogen peroxide (R02923, EC 1.4.3.3). Catalysed by D-amino-acid oxidase: dao.
D-Aspartate => Oxaloacetate. D-Aspartate + H2O + Oxygen <=> Oxaloacetate + Ammonia + Hydrogen peroxide (R00359, EC 1.4.3.1). Catalysed by D-aspartate oxidase: ddo (111857924).
D-Glutamine => D-Glutamate. D-Glutamine + H2O <=> D-Glutamate + Ammonia (R01579, EC 3.5.1.2). Catalysed by glutaminase: gls2b (111835296), 111842950, glsl (111844930), 111845416.
D-Glutamate => 5-Oxo-D-proline. D-Glutamate <=> 5-Oxo-D-proline + H2O (R01583, EC 4.2.1.48). Catalysed by D-glutamate cyclase: dglucy (111852007).
D-Serine <=> Pyruvate. D-Serine <=> Pyruvate + Ammonia (R00221, EC 4.3.1.18). Catalysed by D-serine ammonia-lyase: 111842649.
D-Proline => 1-Pyrroline-2-carboxylate. D-Proline + Oxygen <=> 1-Pyrroline-2-carboxylate + Hydrogen peroxide (R02894, EC 1.4.3.3). Catalysed by D-amino-acid oxidase: dao.
